L-leucine biosynthesis in Cladophialophora psammophila CBS 110553

Class: Amino-acid biosynthesis. Proteins placed by automatic annotation (unreviewed entries).

Sub-pathway: L-leucine from 3-methyl-2-oxobutanoate
Step 2 of 4: 3-isopropylmalate dehydratase (EC 4.2.1.33). Genes: A1O5_09144 (W9WIN8), A1O5_07852 (W9WV58)
  (2R,3S)-3-isopropylmalate = (2S)-2-isopropylmalate [RHEA:32287]
Step 3 of 4: 3-isopropylmalate dehydrogenase (EC 1.1.1.85). Genes: A1O5_09143 (W9WI51), A1O5_06668 (W9WRN8), A1O5_03064 (W9XSM8)
  (2R,3S)-3-isopropylmalate + NAD(+) = 4-methyl-2-oxopentanoate + CO2 + NADH [RHEA:32271]
